MapMan bin: Photosynthesis > photophosphorylation > chlororespiration > NADH dehydrogenase-like (NDH) complex > subcomplex A > component NdhO
Species: Oryza sativa Kitaake
Database: MapMan bin assignment (PLAZA 5.0)
Identifier: 1.1.8.1.2.8
Parent bin: Photosynthesis > photophosphorylation > chlororespiration > NADH dehydrogenase-like (NDH) complex > subcomplex A

Genes assigned to this bin (1):
- OsKitaake01g480200
